Pathway: Bacterial secretion system - Candidatus Paracaedimonas acanthamoebae
KEGG pathway caq03070
Organism: Candidatus Paracaedimonas acanthamoebae (Prokaryotes > Bacteria > Alphaproteobacteria > Paracaedimonas)
Derived from the reference map by orthology, which does not show that the pathway is active here.
Class: Environmental Information Processing > Membrane transport

[Genes]
IM40_00805: hypothetical protein [K12340]
IM40_07600: preprotein translocase subunit SecD [K03072]
IM40_07595: preprotein translocase subunit SecF [K03074]
IM40_06245: preprotein translocase subunit SecE [K03073]
IM40_02120: preprotein translocase subunit SecY [K03076]
IM40_07605: hypothetical protein [K03210]
IM40_01400: hypothetical protein [K03217]
IM40_08925: preprotein translocase subunit SecA [K03070; EC 7.4.2.8]
IM40_04120: cell division protein FtsY [K03110]
IM40_09060: hypothetical protein [K03071]
IM40_05385: RNA-binding protein [K03106; EC 3.6.5.4]
IM40_08875: hypothetical protein [K11904]
IM40_07540: hypothetical protein [K11891]
